A KEGG organism pathway
Organism: Hymenobacter cellulosilyticus (Prokaryotes > Bacteria > Bacteroidota > Hymenobacter)
The steps and any description are KEGG's general ones. This genome's genes are matched to them by orthology.

[Reaction sequence 1 (genes listed for only part of it)]
1. Pimeloyl-[acyl-carrier protein] => 8-Amino-7-oxononanoate. Pimeloyl-[acyl-carrier protein] + L-Alanine <=> 8-Amino-7-oxononanoate + Acyl-carrier protein + CO2 (R10124, EC 2.3.1.47). Catalysed by 8-amino-7-oxononanoate synthase: MUN79_14930.
2. New starting compound: Pimeloyl-CoA => 8-Amino-7-oxononanoate. Pimeloyl-CoA + L-Alanine <=> 8-Amino-7-oxononanoate + CoA + CO2 (R03210, EC 2.3.1.47). Catalysed by 8-amino-7-oxononanoate synthase: MUN79_14930.
3. 8-Amino-7-oxononanoate => 7,8-Diaminononanoate. Reaction R03231. No gene is listed for this step.
4. 7,8-Diaminononanoate => Dethiobiotin. ATP + 7,8-Diaminononanoate + CO2 <=> ADP + Orthophosphate + Dethiobiotin (R03182, EC 6.3.3.3). Catalysed by dethiobiotin synthetase: bioD (MUN79_14925).
5. Dethiobiotin => Biotin. Dethiobiotin + Sulfur donor + 2 S-Adenosyl-L-methionine + 2 e- + 2 H+ <=> Biotin + 2 L-Methionine + 2 5'-Deoxyadenosine (R01078, EC 2.8.1.6). Catalysed by biotin synthase: bioB (MUN79_14940).

[Further reactions]
3-Ketoglutaryl-[acp] methyl ester => 3-Hydroxyglutaryl-[acp] methyl ester. 3-Ketoglutaryl-[acp] methyl ester + NADPH + H+ <=> 3-Hydroxyglutaryl-[acp] methyl ester + NADP+ (R10116, EC 1.1.1.100). Catalysed by 3-oxoacyl-[acyl-carrier protein] reductase: MUN79_06125, fabG (MUN79_12870), MUN79_16750, MUN79_25485.
Enoylglutaryl-[acp] methyl ester => Glutaryl-[acp] methyl ester. Enoylglutaryl-[acp] methyl ester + NADPH + H+ <=> Glutaryl-[acp] methyl ester + NADP+ (R10118, EC 1.3.1.10). Catalysed by enoyl-[acyl-carrier protein] reductase I: MUN79_11725.
3-Ketopimeloyl-[acp] methyl ester => 3-Hydroxypimeloyl-[acp] methyl ester. 3-Ketopimeloyl-[acp] methyl ester + NADPH + H+ <=> 3-Hydroxypimeloyl-[acp] methyl ester + NADP+ (R10120, EC 1.1.1.100). Catalysed by 3-oxoacyl-[acyl-carrier protein] reductase: MUN79_06125, fabG, MUN79_16750, MUN79_25485.
Enoylpimeloyl-[acp] methyl ester => Pimeloyl-[acyl-carrier protein] methyl ester. Enoylpimeloyl-[acp] methyl ester + NADPH + H+ <=> Pimeloyl-[acyl-carrier protein] methyl ester + NADP+ (R10122, EC 1.3.1.10). Catalysed by enoyl-[acyl-carrier protein] reductase I: MUN79_11725.
8-Amino-7-(carboxyamino)nonanoate => Dethiobiotin. 8-Amino-7-(carboxyamino)nonanoate + ATP <=> Dethiobiotin + ADP + Orthophosphate (R12934, EC 6.3.3.3). Catalysed by dethiobiotin synthetase: bioD.
Biotin => Biotinyl-5'-AMP. ATP + Biotin <=> Diphosphate + Biotinyl-5'-AMP (R01074, EC 6.3.4.15). Catalysed by BirA family transcriptional regulator, biotin operon repressor / biotin---[acetyl-CoA-carboxylase] ligase: MUN79_27845.
Biotinyl-5'-AMP => Holo-[carboxylase]. Biotinyl-5'-AMP + Apo-[carboxylase] <=> AMP + Holo-[carboxylase] (R05145, EC 6.3.4.15). Catalysed by BirA family transcriptional regulator, biotin operon repressor / biotin---[acetyl-CoA-carboxylase] ligase: MUN79_27845.

Name of this pathway: Biotin metabolism - Hymenobacter cellulosilyticus
KEGG pathway hcu00780
Class: Metabolism > Metabolism of cofactors and vitamins
